Protoheme biosynthesis in Silvibacterium dinghuense

Class: Porphyrin-containing compound metabolism. Proteins placed by automatic annotation (unreviewed entries).

Sub-pathway: protoheme from protoporphyrin-IX
Step 1 of 1: protoporphyrin ferrochelatase (EC 4.98.1.1); coproporphyrin ferrochelatase (EC 4.99.1.9). Genes: hemH (ESZ00_05435, A0A4Q1SJA8)
  heme b + 2 H(+) = protoporphyrin IX + Fe(2+) [RHEA:22584]
  Fe-coproporphyrin III + 2 H(+) = coproporphyrin III + Fe(2+) [RHEA:49572]

Not placed at a step:
Member: coproporphyrinogen III oxidase (coproporphyrin-forming) (EC 1.3.3.15). Genes: hemG (ESZ00_05440, A0A4Q1SIC4)
  coproporphyrinogen III + 3 O2 = coproporphyrin III + 3 H2O2 [RHEA:43436]
